A KEGG organism pathway
Organism: Bipolaris zeicola (Eukaryotes > Fungi > Ascomycetes > Dothideomycetes)
Projected from a reference pathway through KEGG orthologs, so not all of it need apply to this organism.

Genes:
- COCCADRAFT_101489: hypothetical protein [K03010; EC 2.7.7.6]
- COCCADRAFT_95896: hypothetical protein [K03006; EC 2.7.7.6]
- COCCADRAFT_81845: hypothetical protein [K03011]
- COCCADRAFT_693: hypothetical protein [K03008]
- COCCADRAFT_101950: hypothetical protein [K03012]
- COCCADRAFT_85658: hypothetical protein [K03015]
- COCCADRAFT_4820: hypothetical protein [K03021; EC 2.7.7.6]
- COCCADRAFT_4653: hypothetical protein [K03018; EC 2.7.7.6]
- COCCADRAFT_29047: hypothetical protein [K03020]
- COCCADRAFT_98848: hypothetical protein [K03027]
- COCCADRAFT_9298: hypothetical protein [K03023]
- COCCADRAFT_40239: hypothetical protein [K03026]
- COCCADRAFT_8612: hypothetical protein [K14721]
- COCCADRAFT_37640: hypothetical protein [K03025]
- COCCADRAFT_5657: hypothetical protein [K03024]
- COCCADRAFT_40718: hypothetical protein [K03022]
- COCCADRAFT_5423: hypothetical protein [K03019]
- COCCADRAFT_1759: hypothetical protein [K03002; EC 2.7.7.6]
- COCCADRAFT_26925: hypothetical protein [K02999; EC 2.7.7.6]
- COCCADRAFT_3389: hypothetical protein [K03000]
- COCCADRAFT_4540: hypothetical protein [K03004]
- COCCADRAFT_36326: hypothetical protein [K03005]
- COCCADRAFT_99720: hypothetical protein [K03013]
- COCCADRAFT_3947: hypothetical protein [K03014]
- COCCADRAFT_107606: hypothetical protein [K03016]
- COCCADRAFT_40509: hypothetical protein [K03009]
- COCCADRAFT_54419: hypothetical protein [K03007]

The pathway described above: RNA polymerase - Bipolaris zeicola
KEGG pathway bze03020
Class: Genetic Information Processing > Transcription
